# Protein export - Burkholderia savannae
KEGG pathway bsav03060
Organism: Burkholderia savannae (Prokaryotes > Bacteria > Betaproteobacteria > Burkholderia)
Derived from the reference map by orthology, which does not show that the pathway is active here.
Class: Genetic Information Processing > Folding, sorting and degradation

Genes
  secY (WS86_02190): preprotein translocase subunit SecY [K03076]
  WS86_02020: preprotein translocase subunit SecE [K03073]
  WS86_12765: preprotein translocase subunit SecG [K03075]
  WS86_03890: preprotein translocase subunit SecD [K03072]
  WS86_03885: preprotein translocase subunit SecF [K03074]
  WS86_03895: preprotein translocase subunit YajC [K03210]
  WS86_18555: insertase [K03217]
  secA (WS86_03140): preprotein translocase subunit SecA [K03070; EC 7.4.2.8]
  WS86_16640: preprotein translocase subunit SecB [K03071]
  WS86_03250: signal recognition particle [K03106; EC 3.6.5.4]
  WS86_16290: signal recognition particle-docking protein FtsY [K03110]
  tatA (WS86_02530): preprotein translocase subunit SecA [K03116]
  tatB (WS86_02535): preprotein translocase [K03117]
  WS86_02540: twin-arginine protein translocation system subunit TatC [K03118]
  WS86_06235: S26 family signal peptidase [K03100; EC 3.4.21.89]
  WS86_14415: signal peptidase II [K03101; EC 3.4.23.36]
